UDP-alpha-D-glucuronate biosynthesis in Pedobacter xixiisoli

Class: Nucleotide-sugar biosynthesis. Proteins placed by automatic annotation (unreviewed entries).

Sub-pathway: UDP-alpha-D-glucuronate from UDP-alpha-D-glucose
Step 1 of 1: UDP-glucose 6-dehydrogenase (EC 1.1.1.22). Genes: SAMN06297358_4273 (A0A286AF72)
  UDP-alpha-D-glucose + 2 NAD(+) + H2O = UDP-alpha-D-glucuronate + 2 NADH + 3 H(+) [RHEA:23596]
